MapMan bin: Vesicle trafficking > multi-pathway trafficking regulation > vesicle tethering > RAB5-RAB7-dependent pathway
Species: Arabidopsis thaliana
Database: MapMan bin assignment (MapMan store resource 532)
Identifier: 22.5.2.5
Parent bin: Vesicle trafficking > multi-pathway trafficking regulation > vesicle tethering
Child terms with annotated genes: Vesicle trafficking > multi-pathway trafficking regulation > vesicle tethering > RAB5-RAB7-dependent pathway > small GTPase (RAB5) (3); Vesicle trafficking > multi-pathway trafficking regulation > vesicle tethering > RAB5-RAB7-dependent pathway > RAB5 nucleotide exchange factor (VPS9) (2); Vesicle trafficking > multi-pathway trafficking regulation > vesicle tethering > RAB5-RAB7-dependent pathway > RAB5 canonical effector (EREX) (3); Vesicle trafficking > multi-pathway trafficking regulation > vesicle tethering > RAB5-RAB7-dependent pathway > RAB5 plant-specific effector (PUF2) (1); Vesicle trafficking > multi-pathway trafficking regulation > vesicle tethering > RAB5-RAB7-dependent pathway > MON1-CCZ1 RAB7 nucleotide exchange factor complex (3)

Vesicle trafficking > multi-pathway trafficking regulation > vesicle tethering > RAB5-RAB7-dependent pathway > small GTPase (RAB5) (3):
- ARA6 (Ras-related small GTP-binding family protein)
- ARA7 (Ras-related small GTP-binding family protein)
- RHA1

Vesicle trafficking > multi-pathway trafficking regulation > vesicle tethering > RAB5-RAB7-dependent pathway > RAB5 nucleotide exchange factor (VPS9) (2):
- VPS9A (Vacuolar sorting protein 9 (VPS9) domain-containing protein)
- VPS9B (vacuolar protein sorting-associated 9A-like protein)

Vesicle trafficking > multi-pathway trafficking regulation > vesicle tethering > RAB5-RAB7-dependent pathway > RAB5 canonical effector (EREX) (3):
AT2G25350, AT3G15920, AT4G32160

Vesicle trafficking > multi-pathway trafficking regulation > vesicle tethering > RAB5-RAB7-dependent pathway > RAB5 plant-specific effector (PUF2) (1):
AT1G24560

Vesicle trafficking > multi-pathway trafficking regulation > vesicle tethering > RAB5-RAB7-dependent pathway > MON1-CCZ1 RAB7 nucleotide exchange factor complex (3):
AT1G16020 AT2G28390 AT1G80910
